Lipopolysaccharide biosynthesis in Pseudidiomarina insulisalsae

Class: Bacterial outer membrane biogenesis. Proteins placed by automatic annotation (unreviewed entries).

Member: 3-deoxy-8-phosphooctulonate synthase (EC 2.5.1.55). Genes: kdsA (CWI71_08670, A0A432YEV5)
  D-arabinose 5-phosphate + phosphoenolpyruvate + H2O = 3-deoxy-alpha-D-manno-2-octulosonate-8-phosphate + phosphate [RHEA:14053]
Member: Kdo2-lipid IVA acyltransferase (EC 2.3.1.241). Genes: lpxL (CWI71_06465, A0A432YI53)
  an alpha-Kdo-(2->4)-alpha-Kdo-(2->6)-lipid IVA + a fatty acyl-[ACP] = an alpha-Kdo-(2->4)-alpha-Kdo-(2->6)-(acyl)-lipid IVA + holo-[ACP] [RHEA:69396]
